L-serine biosynthesis in Vibrio aerogenes CECT 7868

Class: Amino-acid biosynthesis. Proteins placed by automatic annotation (unreviewed entries).

Sub-pathway: L-serine from 3-phospho-D-glycerate
Step 1 of 3: phosphoglycerate dehydrogenase (EC 1.1.1.95); 2-oxoglutarate reductase (EC 1.1.1.399). Genes: serA (VA7868_01766, A0A1M5YIR1)
  (2R)-3-phosphoglycerate + NAD(+) = 3-phosphooxypyruvate + NADH + H(+) [RHEA:12641]
  (R)-2-hydroxyglutarate + NAD(+) = 2-oxoglutarate + NADH + H(+) [RHEA:49612]
Step 2 of 3: phosphoserine transaminase (EC 2.6.1.52). Genes: serC (VA7868_01295, A0A1M5XTD4)
  O-phospho-L-serine + 2-oxoglutarate = 3-phosphooxypyruvate + L-glutamate [RHEA:14329]
  4-(phosphooxy)-L-threonine + 2-oxoglutarate = (R)-3-hydroxy-2-oxo-4-phosphooxybutanoate + L-glutamate [RHEA:16573]
Step 3 of 3: phosphoserine phosphatase (EC 3.1.3.3). Genes: serB (VA7868_00792, A0A1M5WME1)
  O-phospho-L-serine + H2O = L-serine + phosphate [RHEA:21208]
  O-phospho-D-serine + H2O = D-serine + phosphate [RHEA:24873]
